TRNA-queuosine biosynthesis in Vibrio tetraodonis subsp. pristinus

Class: tRNA modification. Proteins placed by automatic annotation (unreviewed entries).

Member: preQ1 synthase (EC 1.7.1.13). Genes: queF (GTG28_13550, A0A6L8LW03)
  7-aminomethyl-7-carbaguanine + 2 NADP(+) = 7-cyano-7-carbaguanine + 2 NADPH + 3 H(+) [RHEA:13409]
Member: tRNA-guanosine(34) preQ1 transglycosylase (EC 2.4.2.29). Genes: tgt (GTG28_00255, A0A6L8LP62)
  7-aminomethyl-7-carbaguanine + guanosine(34) in tRNA = 7-aminomethyl-7-carbaguanosine(34) in tRNA + guanine [RHEA:24104]
Member: S-adenosylmethionine:tRNA ribosyltransferase-isomerase (EC 2.4.99.17). Genes: queA (GTG28_00250, A0A6L8LNR6)
  7-aminomethyl-7-carbaguanosine(34) in tRNA + S-adenosyl-L-methionine = epoxyqueuosine(34) in tRNA + adenine + L-methionine + 2 H(+) [RHEA:32155]
Member: epoxyqueuosine reductase (EC 1.17.99.6). Genes: queG (GTG28_20215, A0A6L8LZN2)
  epoxyqueuosine(34) in tRNA + AH2 = queuosine(34) in tRNA + A + H2O [RHEA:32159]
